A KEGG organism pathway
Organism: Haemophilus haemolyticus (Prokaryotes > Bacteria > other Gammaproteobacteria > Haemophilus)
The steps and any description are KEGG's general ones. This genome's genes are matched to them by orthology.

[Reactions]
  L-Tyrosine <=> 3-(4-Hydroxyphenyl)pyruvate. L-Tyrosine + 2-Oxoglutarate <=> 3-(4-Hydroxyphenyl)pyruvate + L-Glutamate (R00734, EC 2.6.1.1, 2.6.1.9). Catalysed by aspartate aminotransferase: aspC (NCTC10839_01603); histidinol-phosphate aminotransferase: hisC2 (NCTC10839_01119).
  Prephenate => 3-(4-Hydroxyphenyl)pyruvate. Prephenate + NAD+ <=> 3-(4-Hydroxyphenyl)pyruvate + CO2 + NADH + H+ (R01728, EC 1.3.1.12). Catalysed by chorismate mutase / prephenate dehydrogenase: tyrA (NCTC10839_01381).

Name of this pathway: Novobiocin biosynthesis - Haemophilus haemolyticus
KEGG pathway hhz00401
Class: Metabolism > Biosynthesis of other secondary metabolites
